Generation of precursor metabolites and energy

Organism: Cucumis sativus
Source: Plant Reactome R-CSA-2961031; GO: generation of precursor metabolites and energy (GO:0006091)

Inferred computationally, by protein orthology, from the curated rice pathway; names of forms and residue numbers follow that pathway's proteins.

Parent pathway: Metabolism and regulation
Child pathways:
- Mitochondrial pyruvate metabolism
- TCA cycle (plant)

Genes (sub-pathways included) (19): Csa_6G073990, Csa_6G507310, Csa_7G212650, LOC101203115, LOC101204181, LOC101205496, LOC101206269, LOC101207078, LOC101207718, LOC101208883, LOC101209955, LOC101211616, LOC101213909, LOC101214612, LOC101219331, LOC101220412, LOC101220767, LOC101222022, LOC101222823